Organism: Sus scrofa

Ligands in cell-cell communication lists:
1. COL1A1: listed by ConnectomeDB2025; inferred from the human pair; PMID 21841309
2. COL1A2: listed by ConnectomeDB2025; inferred from the human pair; PMID 21841309
3. COL2A1: listed by ConnectomeDB2025; inferred from the human pair; PMID 21841309
4. COL3A1: listed by ConnectomeDB2025; inferred from the human pair; PMID 21841309
5. SFTPD (Pulmonary surfactant-associated protein D): listed by ConnectomeDB2025; inferred from the human pair; PMID 25716998

Receptor: OSCAR